L-valine biosynthesis in Sanguibacter inulinus

Class: Amino-acid biosynthesis. Proteins placed by automatic annotation (unreviewed entries).

Sub-pathway: L-valine from pyruvate
Step 1 of 4: acetolactate synthase (EC 2.2.1.6). Genes: ilvN (HZZ10_17245, A0A853EX81), HZZ10_17250 (A0A853F2K6)
  2 pyruvate + H(+) = (2S)-2-acetolactate + CO2 [RHEA:25249]
Step 2 of 4: ketol-acid reductoisomerase (NADP(+)) (EC 1.1.1.86); ketol-acid reductoisomerase [NAD(P)(+)] (EC 1.1.1.383). Genes: ilvC (HZZ10_17240, A0A853EWX5)
  (2R)-2,3-dihydroxy-3-methylbutanoate + NADP(+) = (2S)-2-acetolactate + NADPH + H(+) [RHEA:22068]
  (2R,3R)-2,3-dihydroxy-3-methylpentanoate + NADP(+) = (S)-2-ethyl-2-hydroxy-3-oxobutanoate + NADPH + H(+) [RHEA:13493]
Step 3 of 4: dihydroxy-acid dehydratase (EC 4.2.1.9). Genes: ilvD (HZZ10_17265, A0A853EXT5)
  (2R,3R)-2,3-dihydroxy-3-methylpentanoate = (S)-3-methyl-2-oxopentanoate + H2O [RHEA:27694]
  (2R)-2,3-dihydroxy-3-methylbutanoate = 3-methyl-2-oxobutanoate + H2O [RHEA:24809]
Step 4 of 4: branched-chain-amino-acid transaminase (EC 2.6.1.42). Genes: HZZ10_16845 (A0A853EX60)
  L-isoleucine + 2-oxoglutarate = (S)-3-methyl-2-oxopentanoate + L-glutamate [RHEA:24801]
  L-leucine + 2-oxoglutarate = 4-methyl-2-oxopentanoate + L-glutamate [RHEA:18321]
  L-valine + 2-oxoglutarate = 3-methyl-2-oxobutanoate + L-glutamate [RHEA:24813]
